Folate biosynthesis in Sphingomonas taxi ATCC 55669

Genome GCF_000764535.1 (Alphaproteobacteria); 6 of 9 orthologous groups present.

- FolE, GTP cyclohydrolase I (COG0302; EC 3.5.4.16): MC45_RS08690 (WP_038661917.1, 206 aa)
- FolB, Dihydroneopterin aldolase (COG1539; EC 4.1.2.25): MC45_RS08680 (WP_038661911.1, 116 aa), MC45_RS11625 (WP_038663284.1, 123 aa)
- FolK, 7,8-dihydro-6-hydroxymethylpterin-pyrophosphokinase (COG0801; EC 2.7.6.3): MC45_RS12760 (WP_038663785.1, 158 aa)
- FolP, Dihydropteroate synthase (COG0294; EC 2.5.1.15): MC45_RS13160 (WP_038663950.1, 351 aa)
- FolC, Folylpolyglutamate synthase/Dihydrofolate synthase (COG0285; EC 6.3.2.12;EC 6.3.2.17): MC45_RS03640 (WP_038659635.1, 437 aa)
- FolA, Dihydrofolate reductase (COG0262; EC 1.5.1.3): MC45_RS06895 (WP_038661159.1, 154 aa)
Not found in this genome: FolE2 (COG1469), NIF3 (COG0327), PhoA (COG1785)
